Cellular processes

Organism: Capsella rubella
Source: Plant Reactome R-CRU-2894886; GO: cellular process (GO:0009987)

Inferred computationally, by protein orthology, from the curated rice pathway; names of forms and residue numbers follow that pathway's proteins.

Child pathways:
- Cell cycle

Genes (sub-pathways included) (57): Carubv10000047m, Carubv10000156m, Carubv10000223m, Carubv10000310m, Carubv10000503m, Carubv10001164m, Carubv10001165m, Carubv10001283m, Carubv10001393m, Carubv10001512m, Carubv10001623m, Carubv10003027m, Carubv10004104m, Carubv10004560m, Carubv10005023m, Carubv10006012m, Carubv10008935m, Carubv10009974m, Carubv10010906m, Carubv10011276m, Carubv10012904m, Carubv10012969m, Carubv10013173m, Carubv10013190m, Carubv10013268m, Carubv10014734m, Carubv10017462m, Carubv10017746m, Carubv10017749m, Carubv10017966m, Carubv10018283m, Carubv10019313m, Carubv10020413m, Carubv10020461m, Carubv10020535m, Carubv10020570m, Carubv10020608m, Carubv10020630m, Carubv10021717m, Carubv10023034m, Carubv10023232m, Carubv10023496m, Carubv10023525m, Carubv10023701m, Carubv10023862m, Carubv10024140m, Carubv10025580m, Carubv10025581m, Carubv10025741m, Carubv10026011m, Carubv10026014m, Carubv10026622m, Carubv10026812m, Carubv10027095m, Carubv10027878m, Carubv10027980m, Carubv10028313m